Pathway: Fanconi anemia pathway - Trachymyrmex cornetzi
KEGG pathway tcz03460
Organism: Trachymyrmex cornetzi (Eukaryotes > Animals > Insects > Hymenoptera)
The steps and any description are KEGG's general ones. This genome's genes are matched to them by orthology.
Only part of this genome's gene assignments is listed here.
Class: Genetic Information Processing > Replication and repair

Interactions and regulation (reference wiring, genes placed by orthology):
  Key: -> activation, -| inhibition, => induced expression, =| repressed expression, --- binding, -+- dissociation, ..> indirect effect, -/- lost interaction, ... state change.
  108769273 [ATR] phosphorylates FANCI
  108762911 [WDR48] -| Fancl
  Fancl ubiquitinates FANCI
  the complex of Blm + 108770616 [TOP3] --- 108757630 [RFA1]/108770179 [RPA3]
  108766745 [BRIP1] --- 108769860 [BRCA2]
  108766745 [BRIP1] -> the complex of Mlh1 + Pms2
  108769860 [BRCA2] -> 108757668 [RAD51]
  108766010 [FAN1] -> the complex of Mlh1 + Pms2

Genes:
  DNApol-zeta (108766074): DNA polymerase zeta [K02350; EC 2.7.7.7]
  108770616: DNA topoisomerase 3-alpha-like [K03165; EC 5.6.2.1]
  DNApol-eta (108767675): DNA polymerase eta [K03509; EC 2.7.7.7]
  PolI (108769226): DNA polymerase iota [K03510; EC 2.7.7.7]
  Rev1 (108761160): DNA repair protein REV1 [K03515; EC 2.7.7.-]
  108757668: DNA repair protein RAD51 [K04482]
  108769273: serine/threonine-protein kinase ATR [K06640; EC 2.7.11.1]
  108757630: replication factor A1 [K07466]
  Mlh1 (108758265): DNA mismatch repair protein MLH1 [K08734]
  108769860: breast cancer 2 susceptibility protein [K08775]
  mus81 (108758138): crossover junction endonuclease MUS81 [K08991; EC 3.1.22.-]
  Fancl (108766401): E3 ubiquitin-protein ligase FANCL [K10606; EC 2.3.2.27]
  108770179: replication factor A3 [K10740]
  mei-9 (108758774): DNA excision repair protein ERCC-4 [K10848; EC 3.1.-.-]
  Pms2 (108760903): DNA mismatch repair protein PMS2 [K10858]
  FANCI (108766470): fanconi anemia group I protein [K10895]
  Blm (108761195): bloom syndrome protein [K10901; EC 5.6.2.4]
  108762911: WD repeat-containing protein 48 [K15361]
  108766745: fanconi anemia group J protein [K15362; EC 5.6.2.3]
  108766010: fanconi-associated nuclease 1 [K15363; EC 3.1.21.-, 3.1.4.1]
